Organism: Trichuris suis. Proteins placed by automatic annotation (unreviewed entries).

Other members. Genes: M513_07645 (A0A085M2I6)

Pathway: FMN biosynthesis (cofactor biosynthesis) in Trichuris suis.
